2841596.3 (emmamglass/ProbioticsAndWomensHealth): Chlorocyclohexane and chlorobenzene degradation
Organism: Hallella faecis
6 reactions and 2 genes.
The model file names no subsystems; reactions are grouped by the subsystem or pathway that their identifiers have in BiGG, VMH, KEGG or MetaCyc, so a group may be only a fragment of its pathway.
Gene identifiers with a prefix, such as thc:TCCBUS3UF1_17280, appear to be sequence matches in KEGG and can belong to other species.

1. 4-carboxymethylenebut-2-en-4-olide lactonohydrolase, EC 3.1.1.45
   trans-4-Carboxymethylenebut-2-en-4-olide + H2O ⇌ Maleylacetate + H+  (cytosol)
   Genes: thc:TCCBUS3UF1_17280

2. 4-Carboxymethylenebut-2-en-4-olide lactonohydrolase, EC 3.1.1.45
   4-Carboxymethylenebut-2-en-4-olide + H2O ⇌ H+ + Maleylacetate  (cytosol)
   Genes: thc:TCCBUS3UF1_17280

3. 4-carboxymethylenebut-2-en-4-olide lactonohydrolase, EC 3.1.1.45
   2,5-Dichloro-carboxymethylenebut-2-en-4-olide + H2O → 2,5-Dichloro-4-oxohex-2-enedioate + H+  (cytosol)
   Genes: thc:TCCBUS3UF1_17280

4. 2,3,5-trichlorodienelactone lactonohydrolase, EC 3.1.1.45
   2,3,5-Trichlorodienelactone + H2O → 2,3,5-Trichloromaleylacetate + H+  (cytosol)
   Genes: thc:TCCBUS3UF1_17280

5. Protoanemonin lactonohydrolase, EC 3.1.1.45
   Protoanemonin + H2O ⇌ cis-Acetylacrylate + H+  (cytosol)
   Genes: thc:TCCBUS3UF1_17280

6. Chloroacetic acid halidohydrolase, EC 3.8.1.2, 3.8.1.3
   Chloroacetic acid + H2O ⇌ Cl- + H+ + Glycolate  (cytosol)
   Genes: bcad:DBX24_06050